Organism: Marchantia polymorpha
Source: MapMan bin assignment (MapMan store resource 538)

Genes assigned to this bin (1):
- mapoly0001s0169

MapMan bin: Photosynthesis > photophosphorylation > photosystem II > assembly > assembly factor (LPA3)
Identifier: 1.1.1.3.3
Parent bin: Photosynthesis > photophosphorylation > photosystem II > assembly
